Acetoin degradation in Pontibacillus chungwhensis BH030062

Class: Ketone degradation. Proteins placed by automatic annotation (unreviewed entries).

Other members. Genes: N780_06380 (A0A0A2UUI7)
